1,6-anhydro-N-acetylmuramate degradation in Halorhodospira halochloris

Class: Amino-sugar metabolism. Proteins placed by automatic annotation (unreviewed entries).

Member: anhydro-N-acetylmuramic acid kinase (EC 2.7.1.170). Genes: anmK (HH1059_22450, A0A0X8X7C1)
  1,6-anhydro-N-acetyl-beta-muramate + ATP + H2O = N-acetyl-D-muramate 6-phosphate + ADP + H(+) [RHEA:24952]
